Target: Atp5mpl
Organism: Rattus norvegicus (translated from human by orthology)
Evidence: text mining, prediction, high-throughput screens or automatic expansion of pathway diagrams; not curated as such by hand
Identifier: D3Z9R8
Protein name: ATP synthase subunit ATP5MPL, mitochondrial

Text-mined or predicted regulation:
- Transcription factors without a cited paper, each regulates transcription of Atp5mpl: A0A8I5ZMQ8 [ENCODE-proximal, PAZAR, DoRothEA confidence D]; E2f4 [HOCOMOCO, PAZAR, DoRothEA confidence C]; Egr1, Esr1, Ets1, Foxp1, Hnf4a, Tfap2c [PAZAR, DoRothEA confidence D]